A KEGG organism pathway
Organism: Cupriavidus malaysiensis (Prokaryotes > Bacteria > Betaproteobacteria > Cupriavidus)
Derived from the reference map by orthology, which does not show that the pathway is active here.

Genes
BKK80_05760: exopolysaccharide production protein ExoZ [K16568]
BKK80_09225: serine O-acetyltransferase [K00640; EC 2.3.1.30]
BKK80_17015: undecaprenyl-phosphate alpha-N-acetylglucosaminyl 1-phosphate transferase [K02851; EC 2.7.8.33, 2.7.8.35]
BKK80_20210: putative colanic acid biosynthesis acetyltransferase WcaF [K03818; EC 2.3.1.-]
BKK80_20215: putative colanic acid biosynthesis glycosyltransferase WcaI [K03208]
BKK80_24135: poly-beta-1,6-N-acetyl-D-glucosamine synthase [K11936; EC 2.4.1.-]

The pathway described above: Exopolysaccharide biosynthesis - Cupriavidus malaysiensis
KEGG pathway cup00543
Class: Metabolism > Glycan biosynthesis and metabolism

Extracellular polysaccharides or exopolysaccharides (EPS) are diverse macromolecules synthesized by microorganisms and secreted into the surrounding environment. Major parts of biofilms for bacterial communities are formed by exopolysaccharides, such as colonic acid, alginate, Psl polysaccharide, poly-N-acetyl-glucosamine and vibrio polysaccharide. Other examples of EPSs include amylovoran and stewartan in plant-pathogenic bacteria, as well as industrially used xanthan.
